Pathway: Glutathione metabolism - Marixanthomonas sp. SCSIO 43207
KEGG pathway marx00480
Organism: Marixanthomonas sp. SCSIO 43207 (Prokaryotes > Bacteria > Bacteroidota > Marixanthomonas)
Derived from the reference map by orthology, which does not show that the pathway is active here.
Class: Metabolism > Metabolism of other amino acids

Reactions:
* gamma-L-Glutamyl-L-cysteine => Glutathione. ATP + gamma-L-Glutamyl-L-cysteine + Glycine <=> ADP + Orthophosphate + Glutathione (R00497, EC 6.3.2.3). Catalysed by glutathione synthase: gshB (INR76_10575).
* 5-Oxoproline => L-Glutamate. ATP + 5-Oxoproline + 2 H2O <=> ADP + Orthophosphate + L-Glutamate (R00251, EC 3.5.2.9). Catalysed by 5-oxoprolinase (ATP-hydrolysing) subunit A: pxpA (INR76_09540).
* NADPH + Glutathione disulfide => NADP+ + Glutathione. 2 Glutathione + NADP+ <=> Glutathione disulfide + NADPH + H+ (R00115, EC 1.8.1.7). Catalysed by glutathione reductase (NADPH): INR76_04890.
* Glutathione => Cys-Gly + L-Glutamate. Glutathione + H2O <=> Cys-Gly + L-Glutamate (R00494, EC 3.4.19.13). Catalysed by gamma-glutamyltranspeptidase / glutathione hydrolase: ggt (INR76_09750).
* Cys-Gly => Glycine + L-Cysteine. Cys-Gly + H2O <=> L-Cysteine + Glycine (R00899, EC 3.4.11.2, 3.4.13.-). Catalysed by aminopeptidase N: INR76_13145; dipeptidase D: INR76_13640.
* Glutathione + L-Amino acid => (5-L-Glutamyl)-L-amino acid + Cys-Gly. Glutathione + L-Amino acid <=> Cys-Gly + (5-L-Glutamyl)-L-amino acid (R01262, EC 2.3.2.2). Catalysed by gamma-glutamyltranspeptidase / glutathione hydrolase: ggt.
* R-S-Glutathione => R-S-Cysteinylglycine + L-Glutamate. R-S-Glutathione + H2O <=> R-S-Cysteinylglycine + L-Glutamate (R03916, EC 2.3.2.2). Catalysed by gamma-glutamyltranspeptidase / glutathione hydrolase: ggt.
* R-S-Cysteinylglycine => S-Substituted L-cysteine + Glycine. R-S-Cysteinylglycine + H2O <=> S-Substituted L-cysteine + Glycine (R04951, EC 3.4.11.2, 3.4.13.-). Catalysed by aminopeptidase N: INR76_13145; dipeptidase D: INR76_13640.
* NADP+ => NADPH. Isocitrate + NADP+ <=> 2-Oxoglutarate + CO2 + NADPH + H+ (R00267, EC 1.1.1.42). Catalysed by isocitrate dehydrogenase: INR76_08820.
